Protein biosynthesis > translation elongation > eEF5 poly-P/G elongation factor activity > regulatory eEF5 hypusination > deoxyhypusine hydroxylase
Lactuca sativa, MapMan bin assignment (PLAZA 5.0)

Identifier: 17.5.3.2.2
Parent bin: Protein biosynthesis > translation elongation > eEF5 poly-P/G elongation factor activity > regulatory eEF5 hypusination

Genes assigned to this bin (1):
- Lsat_1_v5_gn_9_9101
